One subsystem of EMBL GEMs Propionivibrio dicarboxylicus DSM 5885, a genome-scale metabolic model of Propionivibrio dicarboxylicus DSM 5885: 181 reactions and 20 genes (part 2 of 2).
The model file names no subsystems; reactions are grouped by the subsystem or pathway that their identifiers have in BiGG, VMH, KEGG or MetaCyc, so a group may be only a fragment of its pathway.

- Glycerol 3-phosphate + Myristoyl-ACP (n-C14:0ACP) → 1-tetradecanoyl-sn-glycerol 3-phosphate + Acyl carrier protein in the cytosol. Glycerol-3-phosphate acyltransferase (C14:0) (EC 2.3.1.15), encoded by WP_091936821.1.
- Glycerol 3-phosphate + Palmitoyl-ACP (n-C16:0ACP) → 1-hexadecanoyl-sn-glycerol 3-phosphate + Acyl carrier protein in the cytosol. Glycerol-3-phosphate acyltransferase (C16:0) (EC 2.3.1.15), encoded by WP_091931406.1 or WP_091936821.1.
- Glycerol 3-phosphate + Cis-hexadec-9-enoyl-[acyl-carrier protein] (n-C16:1) → 1-hexadec-9-enoyl-sn-glycerol 3-phosphate + Acyl carrier protein in the cytosol. Glycerol-3-phosphate acyltransferase (C16:1) (EC 2.3.1.15), encoded by WP_091931406.1 or WP_091936821.1.
- Glycerol 3-phosphate + Octadecanoyl-ACP (n-C18:0ACP) → 1-octadecanoyl-sn-glycerol 3-phosphate + Acyl carrier protein in the cytosol. Glycerol-3-phosphate acyltransferase (C18:0) (EC 2.3.1.15), encoded by WP_091931406.1 or WP_091936821.1.
- Glycerol 3-phosphate + Cis-octadec-11-enoyl-[acyl-carrier protein] (n-C18:1) → 1-octadec-11-enoyl-sn-glycerol 3-phosphate + Acyl carrier protein in the cytosol. Glycerol-3-phosphate acyltransferase (C18:1) (EC 2.3.1.15), encoded by WP_091931406.1 or WP_091936821.1.
- Glycerol 3-phosphate + Nicotinamide adenine dinucleotide ⇌ Dihydroxyacetone phosphate + H+ + Nicotinamide adenine dinucleotide - reduced in the cytosol. Glycerol-3-phosphate dehydrogenase (NAD) (EC 1.1.1.94), encoded by WP_091937232.1 or WP_091938725.1.
- Dihydroxyacetone phosphate + H+ + Nicotinamide adenine dinucleotide phosphate - reduced → Glycerol 3-phosphate + Nicotinamide adenine dinucleotide phosphate in the cytosol. Glycerol-3-phosphate dehydrogenase (NADP) (EC 1.1.1.94), encoded by WP_091938725.1.
- Glycerol 3-phosphate + Menaquinone 7 → Dihydroxyacetone phosphate + Menaquinol 7 in the cytosol. Glycerol 3 phosphate dehydrogenase  menaquinone 7, encoded by WP_091937232.1.
- Glycerophosphoserine + H2O → Glycerol 3-phosphate + H+ + L-Serine in the periplasm. Glycerophosphodiester phosphodiesterase (Glycerophosphoserine) (EC 3.1.4.46), no gene assigned.
- Sn-Glycero-3-phospho-1-inositol + H2O → Glycerol 3-phosphate + H+ + Myo-Inositol in the periplasm. Glycerophosphodiester phosphodiesterase (Glycerophosphoinositol) (EC 3.1.4.44), no gene assigned.
- 2-dodecanoyl-sn-glycerol 3-phosphate + H2O → Dodecanoate (n-C12:0) + Glycerol 3-phosphate + 2 H+ in the cytosol. Lysophospholipase L2 (2-acylglycerophosphotidate, n-C12:0) (EC 3.1.1.5), no gene assigned.
- 2-tetradecanoyl-sn-glycerol 3-phosphate + H2O → Glycerol 3-phosphate + 2 H+ + Tetradecanoate (n-C14:0) in the cytosol. Lysophospholipase L2 (2-acylglycerophosphotidate, n-C14:0) (EC 3.1.1.5), no gene assigned.
- 2-tetradec-7-enoyl-sn-glycerol 3-phosphate + H2O → Glycerol 3-phosphate + 2 H+ + Tetradecenoate (n-C14:1) in the cytosol. Lysophospholipase L2 (2-acylglycerophosphotidate, n-C14:1) (EC 3.1.1.5), no gene assigned.
- 2-hexadecanoyl-sn-glycerol 3-phosphate + H2O → Glycerol 3-phosphate + 2 H+ + Hexadecanoate (n-C16:0) in the cytosol. Lysophospholipase L2 (2-acylglycerophosphotidate, n-C16:0) (EC 3.1.1.5), no gene assigned.
- 2-hexadec-9-enoyl-sn-glycerol 3-phosphate + H2O → Glycerol 3-phosphate + 2 H+ + Hexadecenoate (n-C16:1) in the cytosol. Lysophospholipase L2 (2-acylglycerophosphotidate, n-C16:1), no gene assigned.
- 2-octadecanoyl-sn-glycerol 3-phosphate + H2O → Glycerol 3-phosphate + 2 H+ + Octadecanoate (n-C18:0) in the cytosol. Lysophospholipase L2 (2-acylglycerophosphotidate, n-C18:0) (EC 3.1.1.5), no gene assigned.
- 2-octadec-11-enoyl-sn-glycerol 3-phosphate + H2O → Glycerol 3-phosphate + 2 H+ + Octadecenoate (n-C18:1) in the cytosol. Lysophospholipase L2 (2-acylglycerophosphotidate, n-C18:1), no gene assigned.
- H2O + Phosphatidylglycerophosphate (didodecanoyl, n-C12:0) → Phosphatidylglycerol (didodecanoyl, n-C12:0) + Phosphate in the periplasm. Phosphatidylglycerol phosphate phosphatase (periplasm, n-C14:0) (EC 3.1.3.27), encoded by WP_091933606.1.
- H2O + Phosphatidylglycerol (didodecanoyl, n-C12:0) → 2-Acyl-sn-glycero-3-phosphoglycerol (n-C12:0) + Dodecanoate (n-C12:0) + H+ in the periplasm. Phospholipase A1 (phosphatidylglycerol, n-C12:0) (periplasm), encoded by WP_091938932.1.
- H2O + Phosphatidylglycerol (didodecanoyl, n-C12:0) → 1-Acyl-sn-glycero-3-phosphoglycerol (n-C12:0) + Dodecanoate (n-C12:0) + H+ in the periplasm. Phospholipase A2 (phosphatidylglycerol, n-C12:0) (periplasm), encoded by WP_091938932.1.
- 1-Acyl-sn-glycero-3-phosphoglycerol (n-C12:0) + H2O → Dodecanoate (n-C12:0) + Glycerophosphoglycerol + H+ in the periplasm. Lysophospholipase L1 (2-acylglycerophosphoglycerol, n-C12:0) (periplasm), encoded by WP_091936481.1.
- H2O + Phosphatidylglycerophosphate (ditetradecanoyl, n-C14:0) → Phosphatidylglycerol (ditetradecanoyl, n-C14:0) + Phosphate in the periplasm. Phosphatidylglycerol phosphate phosphatase (periplasm, n-C14:0), encoded by WP_091933606.1.
- H2O + Phosphatidylglycerol (ditetradecanoyl, n-C14:0) → 2-Acyl-sn-glycero-3-phosphoglycerol (n-C14:0) + H+ + Tetradecanoate (n-C14:0) in the periplasm. Phospholipase A1 (phosphatidylglycerol, n-C14:0) (periplasm), encoded by WP_091938932.1.
- H2O + Phosphatidylglycerol (ditetradecanoyl, n-C14:0) → 1-Acyl-sn-glycero-3-phosphoglycerol (n-C14:0) + H+ + Tetradecanoate (n-C14:0) in the periplasm. Phospholipase A2 (phosphatidylglycerol, n-C14:0) (periplasm), encoded by WP_091938932.1.
- 1-Acyl-sn-glycero-3-phosphoglycerol (n-C14:0) + H2O → Glycerophosphoglycerol + H+ + Tetradecanoate (n-C14:0) in the periplasm. Lysophospholipase L1 (2-acylglycerophosphoglycerol, n-C14:0) (periplasm), encoded by WP_091936481.1.
- H2O + Phosphatidylglycerophosphate (ditetradec-7-enoyl, n-C14:1) → Phosphatidylglycerol (ditetradec-7-enoyl, n-C14:1) + Phosphate in the periplasm. Phosphatidylglycerol phosphate phosphatase (periplasm, n-C14:1), encoded by WP_091933606.1.
- H2O + Phosphatidylglycerol (ditetradec-7-enoyl, n-C14:1) → 2-Acyl-sn-glycero-3-phosphoglycerol (n-C14:1) + H+ + Tetradecenoate (n-C14:1) in the periplasm. Phospholipase A1 (phosphatidylglycerol, n-C14:1) (periplasm), encoded by WP_091938932.1.
- H2O + Phosphatidylglycerol (ditetradec-7-enoyl, n-C14:1) → 1-Acyl-sn-glycero-3-phosphoglycerol (n-C14:1) + H+ + Tetradecenoate (n-C14:1) in the periplasm. Phospholipase A2 (phosphatidylglycerol, n-C14:1) (periplasm), encoded by WP_091938932.1.
- 1-Acyl-sn-glycero-3-phosphoglycerol (n-C14:1) + H2O → Glycerophosphoglycerol + H+ + Tetradecenoate (n-C14:1) in the periplasm. Lysophospholipase L1 (2-acylglycerophosphoglycerol, n-C14:1) (periplasm), encoded by WP_091936481.1.
- H2O + Phosphatidylglycerophosphate (dihexadecanoyl, n-C16:0) → Phosphatidylglycerol (dihexadecanoyl, n-C16:0) + Phosphate in the periplasm. Phosphatidylglycerol phosphate phosphatase (periplasm, n-C16:0) (EC 3.1.3.27), encoded by WP_091933606.1.
- H2O + Phosphatidylglycerol (dihexadecanoyl, n-C16:0) → 2-Acyl-sn-glycero-3-phosphoglycerol (n-C16:0) + H+ + Hexadecanoate (n-C16:0) in the periplasm. Phospholipase A1 (phosphatidylglycerol, n-C16:0) (periplasm), encoded by WP_091938932.1.
- H2O + Phosphatidylglycerol (dihexadecanoyl, n-C16:0) → 1-Acyl-sn-glycero-3-phosphoglycerol (n-C16:0) + H+ + Hexadecanoate (n-C16:0) in the periplasm. Phospholipase A2 (phosphatidylglycerol, n-C16:0) (periplasm), encoded by WP_091938932.1.
- 1-Acyl-sn-glycero-3-phosphoglycerol (n-C16:0) + H2O → Glycerophosphoglycerol + H+ + Hexadecanoate (n-C16:0) in the periplasm. Lysophospholipase L1 (2-acylglycerophosphoglycerol, n-C16:0) (periplasm), encoded by WP_091936481.1.
- H2O + Phosphatidylglycerophosphate (dihexadec-9-enoyl, n-C16:1) → Phosphatidylglycerol (dihexadec-9-enoyl, n-C16:1) + Phosphate in the periplasm. Phosphatidylglycerol phosphate phosphatase (periplasm, n-C16:1) (EC 3.1.3.27), encoded by WP_091933606.1.
- H2O + Phosphatidylglycerol (dihexadec-9-enoyl, n-C16:1) → 2-Acyl-sn-glycero-3-phosphoglycerol (n-C16:1) + H+ + Hexadecenoate (n-C16:1) in the periplasm. Phospholipase A1 (phosphatidylglycerol, n-C16:1) (periplasm), encoded by WP_091938932.1.
- H2O + Phosphatidylglycerol (dihexadec-9-enoyl, n-C16:1) → 1-Acyl-sn-glycero-3-phosphoglycerol (n-C16:1) + H+ + Hexadecenoate (n-C16:1) in the periplasm. Phospholipase A2 (phosphatidylglycerol, n-C16:1) (periplasm), encoded by WP_091938932.1.
- 1-Acyl-sn-glycero-3-phosphoglycerol (n-C16:1) + H2O → Glycerophosphoglycerol + H+ + Hexadecenoate (n-C16:1) in the periplasm. Lysophospholipase L1 (2-acylglycerophosphoglycerol, n-C16:1) (periplasm), encoded by WP_091936481.1.
- H2O + Phosphatidylglycerophosphate (dioctadecanoyl, n-C18:0) → Phosphatidylglycerol (dioctadecanoyl, n-C18:0) + Phosphate in the periplasm. Phosphatidylglycerol phosphate phosphatase (periplasm, n-C18:0) (EC 3.1.3.27), encoded by WP_091933606.1.
- H2O + Phosphatidylglycerol (dioctadecanoyl, n-C18:0) → 2-Acyl-sn-glycero-3-phosphoglycerol (n-C18:0) + H+ + Octadecanoate (n-C18:0) in the periplasm. Phospholipase A1 (phosphatidylglycerol, n-C18:0) (periplasm), encoded by WP_091938932.1.
- H2O + Phosphatidylglycerol (dioctadecanoyl, n-C18:0) → 1-Acyl-sn-glycero-3-phosphoglycerol (n-C18:0) + H+ + Octadecanoate (n-C18:0) in the periplasm. Phospholipase A2 (phosphatidylglycerol, n-C18:0) (periplasm), encoded by WP_091938932.1.
- 1-Acyl-sn-glycero-3-phosphoglycerol (n-C18:0) + H2O → Glycerophosphoglycerol + H+ + Octadecanoate (n-C18:0) in the periplasm. Lysophospholipase L1 (2-acylglycerophosphoglycerol, n-C18:0) (periplasm), encoded by WP_091936481.1.
- H2O + Phosphatidylglycerophosphate (dioctadec-11-enoyl, n-C18:1) → Phosphatidylglycerol (dioctadec-11-enoyl, n-C18:1) + Phosphate in the periplasm. Phosphatidylglycerol phosphate phosphatase (periplasm, n-C18:1) (EC 3.1.3.27), encoded by WP_091933606.1.
- H2O + Phosphatidylglycerol (dioctadec-11-enoyl, n-C18:1) → 2-Acyl-sn-glycero-3-phosphoglycerol (n-C18:1) + H+ + Octadecenoate (n-C18:1) in the periplasm. Phospholipase A1 (phosphatidylglycerol, n-C18:1) (periplasm), encoded by WP_091938932.1.
- H2O + Phosphatidylglycerol (dioctadec-11-enoyl, n-C18:1) → 1-Acyl-sn-glycero-3-phosphoglycerol (n-C18:1) + H+ + Octadecenoate (n-C18:1) in the periplasm. Phospholipase A2 (phosphatidylglycerol, n-C18:1) (periplasm), encoded by WP_091938932.1.
- 1-Acyl-sn-glycero-3-phosphoglycerol (n-C18:1) + H2O → Glycerophosphoglycerol + H+ + Octadecenoate (n-C18:1) in the periplasm. Lysophospholipase L1 (2-acylglycerophosphoglycerol, n-C18:1) (periplasm), encoded by WP_091936481.1.
- H2O + 1,2-didodecanoyl-sn-glycerol 3-phosphate → 2-dodecanoyl-sn-glycerol 3-phosphate + Dodecanoate (n-C12:0) in the periplasm. Phospholipase A1 (phosphatidate, n-C12:0) (periplasm) (EC 3.1.1.32), encoded by WP_091938932.1.
- H2O + 1,2-ditetradecanoyl-sn-glycerol 3-phosphate → 2-tetradecanoyl-sn-glycerol 3-phosphate + Tetradecanoate (n-C14:0) in the periplasm. Phospholipase A1 (phosphatidate, n-C14:0) (periplasm) (EC 3.1.1.32), encoded by WP_091938932.1.
- H2O + 1,2-ditetradec-7-enoyl-sn-glycerol 3-phosphate → 2-tetradec-7-enoyl-sn-glycerol 3-phosphate + Tetradecenoate (n-C14:1) in the periplasm. Phospholipase A1 (phosphatidate, n-C14:1) (periplasm) (EC 3.1.1.32), encoded by WP_091938932.1.
- H2O + 1,2-dihexadecanoyl-sn-glycerol 3-phosphate → 2-hexadecanoyl-sn-glycerol 3-phosphate + Hexadecanoate (n-C16:0) in the periplasm. Phospholipase A1 (phosphatidate, n-C16:0) (periplasm) (EC 3.1.1.32), encoded by WP_091938932.1.
- H2O + 1,2-dihexadec-9-enoyl-sn-glycerol 3-phosphate → 2-hexadec-9-enoyl-sn-glycerol 3-phosphate + Hexadecenoate (n-C16:1) in the periplasm. Phospholipase A1 (phosphatidate, n-C16:1) (periplasm), encoded by WP_091938932.1.
- H2O + 1,2-dioctadecanoyl-sn-glycerol 3-phosphate → 2-octadecanoyl-sn-glycerol 3-phosphate + Octadecanoate (n-C18:0) in the periplasm. Phospholipase A1 (phosphatidate, n-C18:0) (periplasm) (EC 3.1.1.32), encoded by WP_091938932.1.
- H2O + 1,2-dioctadec-11-enoyl-sn-glycerol 3-phosphate → 2-octadec-11-enoyl-sn-glycerol 3-phosphate + Octadecenoate (n-C18:1) in the periplasm. Phospholipase A1 (phosphatidate, n-C18:1) (periplasm), encoded by WP_091938932.1.
- H2O + Phosphatidylethanolamine (didodecanoyl, n-C12:0) → 2-Acyl-sn-glycero-3-phosphoethanolamine (n-C12:0) + Dodecanoate (n-C12:0) + H+ in the periplasm. Phospholipase A1 (phosphatidylethanolamine, n-C12:0) (periplasm), encoded by WP_091938932.1.
- H2O + Phosphatidylethanolamine (ditetradecanoyl, n-C14:0) → 2-Acyl-sn-glycero-3-phosphoethanolamine (n-C14:0) + H+ + Tetradecanoate (n-C14:0) in the periplasm. Phospholipase A1 (phosphatidylethanolamine, n-C14:0) (periplasm), encoded by WP_091938932.1.
- H2O + Phosphatidylethanolamine (ditetradec-7-enoyl, n-C14:1) → 2-Acyl-sn-glycero-3-phosphoethanolamine (n-C14:1) + H+ + Tetradecenoate (n-C14:1) in the periplasm. Phospholipase A1 (phosphatidylethanolamine, n-C14:1) (periplasm), encoded by WP_091938932.1.
- H2O + Phosphatidylethanolamine (dihexadecanoyl, n-C16:0) → 2-Acyl-sn-glycero-3-phosphoethanolamine (n-C16:0) + H+ + Hexadecanoate (n-C16:0) in the periplasm. Phospholipase A1 (phosphatidylethanolamine, n-C16:0) (periplasm) (EC 3.1.1.32), encoded by WP_091938932.1.
- H2O + Phosphatidylethanolamine (dihexadec-9enoyl, n-C16:1) → 2-Acyl-sn-glycero-3-phosphoethanolamine (n-C16:1) + H+ + Hexadecenoate (n-C16:1) in the periplasm. Phospholipase A1 (phosphatidylethanolamine, n-C16:1) (periplasm), encoded by WP_091938932.1.
- H2O + Phosphatidylethanolamine (dioctadecanoyl, n-C18:0) → 2-Acyl-sn-glycero-3-phosphoethanolamine (n-C18:0) + H+ + Octadecanoate (n-C18:0) in the periplasm. Phospholipase A1 (phosphatidylethanolamine, n-C18:0) (periplasm) (EC 3.1.1.32), encoded by WP_091938932.1.
- H2O + Phosphatidylethanolamine (dioctadec-11-enoyl, n-C18:1) → 2-Acyl-sn-glycero-3-phosphoethanolamine (n-C18:1) + H+ + Octadecenoate (n-C18:1) in the periplasm. Phospholipase A1 (phosphatidylethanolamine, n-C18:1) (periplasm), encoded by WP_091938932.1.
- H2O + 1,2-didodecanoyl-sn-glycerol 3-phosphate → 1-dodecanoyl-sn-glycerol 3-phosphate + Dodecanoate (n-C12:0) + H+ in the periplasm. Phospholipase A2 (phosphatidate, n-C12:0) (periplasm) (EC 3.1.1.4), encoded by WP_091938932.1.
- 1-dodecanoyl-sn-glycerol 3-phosphate + H2O → Dodecanoate (n-C12:0) + Glycerol 3-phosphate + H+ in the periplasm. Lysophospholipase L1 (2-acylglycerophosphotidate, n-C12:0) (periplasm) (EC 3.1.1.5), encoded by WP_091936481.1.
- H2O + 1,2-ditetradecanoyl-sn-glycerol 3-phosphate → 1-tetradecanoyl-sn-glycerol 3-phosphate + H+ + Tetradecanoate (n-C14:0) in the periplasm. Phospholipase A2 (phosphatidate, n-C14:0) (periplasm) (EC 3.1.1.4), encoded by WP_091938932.1.
- 1-tetradecanoyl-sn-glycerol 3-phosphate + H2O → Glycerol 3-phosphate + H+ + Tetradecanoate (n-C14:0) in the periplasm. Lysophospholipase L1 (2-acylglycerophosphotidate, n-C14:0) (periplasm) (EC 3.1.1.5), encoded by WP_091936481.1.
- H2O + 1,2-ditetradec-7-enoyl-sn-glycerol 3-phosphate → 1-tetradec-7-enoyl-sn-glycerol 3-phosphate + H+ + Tetradecenoate (n-C14:1) in the periplasm. Phospholipase A2 (phosphatidate, n-C14:1) (periplasm) (EC 3.1.1.4), encoded by WP_091938932.1.
- 1-tetradec-7-enoyl-sn-glycerol 3-phosphate + H2O → Glycerol 3-phosphate + H+ + Tetradecenoate (n-C14:1) in the periplasm. Lysophospholipase L1 (2-acylglycerophosphotidate, n-C14:1) (periplasm) (EC 3.1.1.5), encoded by WP_091936481.1.
- H2O + 1,2-dihexadecanoyl-sn-glycerol 3-phosphate → 1-hexadecanoyl-sn-glycerol 3-phosphate + H+ + Hexadecanoate (n-C16:0) in the periplasm. Phospholipase A2 (phosphatidate, n-C16:0) (periplasm) (EC 3.1.1.4), encoded by WP_091938932.1.
- 1-hexadecanoyl-sn-glycerol 3-phosphate + H2O → Glycerol 3-phosphate + H+ + Hexadecanoate (n-C16:0) in the periplasm. Lysophospholipase L1 (2-acylglycerophosphotidate, n-C16:0) (periplasm) (EC 3.1.1.5), encoded by WP_091936481.1.
- H2O + 1,2-dihexadec-9-enoyl-sn-glycerol 3-phosphate → 1-hexadec-9-enoyl-sn-glycerol 3-phosphate + H+ + Hexadecenoate (n-C16:1) in the periplasm. Phospholipase A2 (phosphatidate, n-C16:1) (periplasm), encoded by WP_091938932.1.
- 1-hexadec-9-enoyl-sn-glycerol 3-phosphate + H2O → Glycerol 3-phosphate + H+ + Hexadecenoate (n-C16:1) in the periplasm. Lysophospholipase L1 (2-acylglycerophosphotidate, n-C16:1) (periplasm), encoded by WP_091936481.1.
- H2O + 1,2-dioctadecanoyl-sn-glycerol 3-phosphate → 1-octadecanoyl-sn-glycerol 3-phosphate + H+ + Octadecanoate (n-C18:0) in the periplasm. Phospholipase A2 (phosphatidate, n-C18:0) (periplasm) (EC 3.1.1.4), encoded by WP_091938932.1.
- 1-octadecanoyl-sn-glycerol 3-phosphate + H2O → Glycerol 3-phosphate + H+ + Octadecanoate (n-C18:0) in the periplasm. Lysophospholipase L1 (2-acylglycerophosphotidate, n-C18:0) (periplasm) (EC 3.1.1.5), encoded by WP_091936481.1.
- H2O + 1,2-dioctadec-11-enoyl-sn-glycerol 3-phosphate → 1-octadec-11-enoyl-sn-glycerol 3-phosphate + H+ + Octadecenoate (n-C18:1) in the periplasm. Phospholipase A2 (phosphatidate, n-C18:1) (periplasm), encoded by WP_091938932.1.
- 1-octadec-11-enoyl-sn-glycerol 3-phosphate + H2O → Glycerol 3-phosphate + H+ + Octadecenoate (n-C18:1) in the periplasm. Lysophospholipase L1 (2-acylglycerophosphotidate, n-C18:1) (periplasm), encoded by WP_091936481.1.
- H2O + Phosphatidylethanolamine (didodecanoyl, n-C12:0) → 1-Acyl-sn-glycero-3-phosphoethanolamine (n-C12:0) + Dodecanoate (n-C12:0) + H+ in the periplasm. Phospholipase A2 (phosphatidylethanolamine, n-C12:0) (periplasm), encoded by WP_091938932.1.
- 1-Acyl-sn-glycero-3-phosphoethanolamine (n-C12:0) + H2O → Dodecanoate (n-C12:0) + Sn-Glycero-3-phosphoethanolamine + H+ in the periplasm. Lysophospholipase L1 (2-acylglycerophosphoethanolamine, n-C12:0) (periplasm), encoded by WP_091936481.1.
- H2O + Phosphatidylethanolamine (ditetradecanoyl, n-C14:0) → 1-Acyl-sn-glycero-3-phosphoethanolamine (n-C14:0) + H+ + Tetradecanoate (n-C14:0) in the periplasm. Phospholipase A2 (phosphatidylethanolamine, n-C14:0) (periplasm), encoded by WP_091938932.1.
- 1-Acyl-sn-glycero-3-phosphoethanolamine (n-C14:0) + H2O → Sn-Glycero-3-phosphoethanolamine + H+ + Tetradecanoate (n-C14:0) in the periplasm. Lysophospholipase L1 (2-acylglycerophosphoethanolamine, n-C14:0) (periplasm), encoded by WP_091936481.1.
- H2O + Phosphatidylethanolamine (ditetradec-7-enoyl, n-C14:1) → 1-Acyl-sn-glycero-3-phosphoethanolamine (n-C14:1) + H+ + Tetradecenoate (n-C14:1) in the periplasm. Phospholipase A2 (phosphatidylethanolamine, n-C14:1) (periplasm), encoded by WP_091938932.1.
- 1-Acyl-sn-glycero-3-phosphoethanolamine (n-C14:1) + H2O → Sn-Glycero-3-phosphoethanolamine + H+ + Tetradecenoate (n-C14:1) in the periplasm. Lysophospholipase L1 (2-acylglycerophosphoethanolamine, n-C14:1) (periplasm), encoded by WP_091936481.1.
- H2O + Phosphatidylethanolamine (dihexadecanoyl, n-C16:0) → 1-Acyl-sn-glycero-3-phosphoethanolamine (n-C16:0) + H+ + Hexadecanoate (n-C16:0) in the periplasm. Phospholipase A2 (phosphatidylethanolamine, n-C16:0) (periplasm), encoded by WP_091938932.1.
- 1-Acyl-sn-glycero-3-phosphoethanolamine (n-C16:0) + H2O → Sn-Glycero-3-phosphoethanolamine + H+ + Hexadecanoate (n-C16:0) in the periplasm. Lysophospholipase L1 (2-acylglycerophosphoethanolamine, n-C16:0) (periplasm), encoded by WP_091936481.1.
- H2O + Phosphatidylethanolamine (dihexadec-9enoyl, n-C16:1) → 1-Acyl-sn-glycero-3-phosphoethanolamine (n-C16:1) + H+ + Hexadecenoate (n-C16:1) in the periplasm. Phospholipase A2 (phosphatidylethanolamine, n-C16:1) (periplasm), encoded by WP_091938932.1.
- 1-Acyl-sn-glycero-3-phosphoethanolamine (n-C16:1) + H2O → Sn-Glycero-3-phosphoethanolamine + H+ + Hexadecenoate (n-C16:1) in the periplasm. Lysophospholipase L1 (2-acylglycerophosphoethanolamine, n-C16:1) (periplasm), encoded by WP_091936481.1.
- H2O + Phosphatidylethanolamine (dioctadecanoyl, n-C18:0) → 1-Acyl-sn-glycero-3-phosphoethanolamine (n-C18:0) + H+ + Octadecanoate (n-C18:0) in the periplasm. Phospholipase A2 (phosphatidylethanolamine, n-C18:0) (periplasm), encoded by WP_091938932.1.
- 1-Acyl-sn-glycero-3-phosphoethanolamine (n-C18:0) + H2O → Sn-Glycero-3-phosphoethanolamine + H+ + Octadecanoate (n-C18:0) in the periplasm. Lysophospholipase L1 (2-acylglycerophosphoethanolamine, n-C18:0) (periplasm), encoded by WP_091936481.1.
- H2O + Phosphatidylethanolamine (dioctadec-11-enoyl, n-C18:1) → 1-Acyl-sn-glycero-3-phosphoethanolamine (n-C18:1) + H+ + Octadecenoate (n-C18:1) in the periplasm. Phospholipase A2 (phosphatidylethanolamine, n-C18:1) (periplasm), encoded by WP_091938932.1.
- 1-Acyl-sn-glycero-3-phosphoethanolamine (n-C18:1) + H2O → Sn-Glycero-3-phosphoethanolamine + H+ + Octadecenoate (n-C18:1) in the periplasm. Lysophospholipase L1 (2-acylglycerophosphoethanolamine, n-C18:1) (periplasm), encoded by WP_091936481.1.

Subsystem: Glycerophospholipid metabolism